Riboflavin biosynthesis in Schleiferia thermophila

Class: Cofactor biosynthesis. Proteins placed by automatic annotation (unreviewed entries).

Sub-pathway: 2-hydroxy-3-oxobutyl phosphate from D-ribulose 5-phosphate
Step 1 of 1: 3,4-dihydroxy-2-butanone-4-phosphate synthase (EC 4.1.99.12). Genes: ribB (DES35_101902, A0A369ADV6)
  D-ribulose 5-phosphate = (2S)-2-hydroxy-3-oxobutyl phosphate + formate + H(+) [RHEA:18457]

Sub-pathway: 5-amino-6-(D-ribitylamino)uracil from GTP
Step 2 of 4: diaminohydroxyphosphoribosylaminopyrimidine deaminase (EC 3.5.4.26); 5-amino-6-(5-phosphoribosylamino)uracil reductase (EC 1.1.1.193). Genes: DES35_1047 (A0A369A1E8)
  2,5-diamino-6-hydroxy-4-(5-phosphoribosylamino)-pyrimidine + H2O + H(+) = 5-amino-6-(5-phospho-D-ribosylamino)uracil + NH4(+) [RHEA:21868]
  5-amino-6-(5-phospho-D-ribitylamino)uracil + NADP(+) = 5-amino-6-(5-phospho-D-ribosylamino)uracil + NADPH + H(+) [RHEA:17845]

Sub-pathway: riboflavin from 2-hydroxy-3-oxobutyl phosphate and 5-amino-6-(D-ribitylamino)uracil
Step 1 of 2: 6,7-dimethyl-8-ribityllumazine synthase (EC 2.5.1.78). Genes: ribH (DES35_101890, A0A369A8B3)
  (2S)-2-hydroxy-3-oxobutyl phosphate + 5-amino-6-(D-ribitylamino)uracil = 6,7-dimethyl-8-(1-D-ribityl)lumazine + phosphate + 2 H2O + H(+) [RHEA:26152]
